DNA replication - Herbaspirillum frisingense
KEGG pathway hfr03030
Organism: Herbaspirillum frisingense (Prokaryotes > Bacteria > Betaproteobacteria > Herbaspirillum)
Projected from a reference pathway through KEGG orthologs, so not all of it need apply to this organism.
Class: Genetic Information Processing > Replication and repair

A complex network of interacting proteins and enzymes is required for DNA replication. Generally, DNA replication follows a multistep enzymatic pathway. At the DNA replication fork, a DNA helicase (DnaB or MCM complex) precedes the DNA synthetic machinery and unwinds the duplex parental DNA in cooperation with the SSB or RPA. On the leading strand, replication occurs continuously in a 5 to 3 direction, whereas on the lagging strand, DNA replication occurs discontinuously by synthesis and joining of short Okazaki fragments. In prokaryotes, the leading strand replication apparatus consists of a DNA polymerase (pol III core), a sliding clamp (beta), and a clamp loader (gamma delta complex). The DNA primase (DnaG) is needed to form RNA primers. Normally, during replication of the lagging-strand DNA template, an RNA primer is removed either by an RNase H or by the 5 to 3 exonuclease activity of DNA pol I, and the DNA ligase joins the Okazaki fragments. In eukaryotes, three DNA polymerases (alpha, delta, and epsilon) have been identified. DNA primase forms a permanent complex with DNA polymerase alpha. PCNA and RFC function as a clamp and a clamp loader. FEN 1 and RNase H1 remove the RNA from the Okazaki fragments and DNA ligase I joins the DNA.

Genes
G5S34_17570: 3'-5' exonuclease [K02342; EC 2.7.7.7]
dnaQ (G5S34_18760): DNA polymerase III subunit epsilon [K02342; EC 2.7.7.7]
dnaE (G5S34_19345): DNA polymerase III subunit alpha [K02337; EC 2.7.7.7]
G5S34_19935: DNA polymerase III subunit gamma/tau [K02343; EC 2.7.7.7]
G5S34_13895: DNA polymerase III subunit delta' [K02341; EC 2.7.7.7]
G5S34_03195: DNA polymerase III subunit delta [K02340; EC 2.7.7.7]
G5S34_07645: DNA polymerase III subunit chi [K02339; EC 2.7.7.7]
G5S34_00015: DNA polymerase III subunit beta [K02338; EC 2.7.7.7]
G5S34_11370: replicative DNA helicase [K02314; EC 5.6.2.3]
G5S34_04255: DNA primase [K02316; EC 2.7.7.101]
ssb (G5S34_21495): single-stranded DNA-binding protein [K03111]
rnhA (G5S34_18765): ribonuclease HI [K03469; EC 3.1.26.4]
rnhB (G5S34_11935): ribonuclease HII [K03470; EC 3.1.26.4]
polA (G5S34_02185): DNA polymerase I [K02335; EC 2.7.7.7]
ligA (G5S34_11815): NAD-dependent DNA ligase LigA [K01972; EC 6.5.1.2]
